Thiamine biosynthesis

Organism: Cajanus cajan
Source: Plant Reactome R-CCA-1119629; GO: thiamine biosynthetic process (GO:0009228)

Inferred computationally, by protein orthology, from the curated rice pathway; names of forms and residue numbers follow that pathway's proteins.

Parent pathway: Cofactor biosyntheses

Steps, following the curated links (steps without a link are placed after those that make their inputs):

Reaction 1: phosphomethylpyrimidine kinase
Reaction: hydroxymethylpyrimidine phosphate + ATP → 4-amino-5-hydroxymethyl-2-methylpyrimidine-pyrophosphate + ADP
Compartment: cytosol
Catalysed by: C.cajan_17241, phosphomethylpyrimidine kinase activity (EC 2.7.4.7)
Where:
  hydroxymethylpyrimidine phosphate = 4-amino-2-methyl-5-phosphooxymethylpyrimidine
  4-amino-5-hydroxymethyl-2-methylpyrimidine-pyrophosphate = 4-amino-2-methyl-5-diphosphooxymethylpyrimidine
Next: step 2

Reaction 2: thiamine-phosphate diphosphorylase
Reaction: 4-methyl-5-(beta-hydroxyethyl)thiazole phosphate + 4-amino-5-hydroxymethyl-2-methylpyrimidine-pyrophosphate → TMP + PPi
Compartment: cytosol
Catalysed by: C.cajan_17241, thiamine-phosphate diphosphorylase activity (EC 2.5.1.3)
Where:
  4-methyl-5-(beta-hydroxyethyl)thiazole phosphate = 4-methyl-5-(2-phosphonooxyethyl)thiazole
  TMP = thiamine(1+) monophosphate

Reaction 3: 1-deoxy-D-xylulose-5-phosphate synthase
Reaction: D-glyceraldehyde-3-phosphate + PYR → 1-deoxy-D-xylulose 5-phosphate + CO2
Compartment: cytosol
Catalysed by: 1-deoxy-D-xylulose-5-phosphate synthase, 1-deoxy-D-xylulose-5-phosphate synthase activity (EC 2.2.1.7)
Where:
  D-glyceraldehyde-3-phosphate = glyceraldehyde 3-phosphate
  PYR = pyruvate
  1-deoxy-D-xylulose-5-phosphate synthase = any of Homologues of transketolase (LOC_OS05G33840.1), C.cajan_39523
  Homologues of transketolase (LOC_OS05G33840.1) = any of C.cajan_16883, C.cajan_04221
Leads on, in another pathway, to: 2-C-methyl-D-erythritol-4-phosphate+NADP+->1-deoxy-D-xylulose 5-phosphate+NADPH (in Methylerythritol phosphate pathway)

Participating genes (4): C.cajan_04221, C.cajan_16883, C.cajan_17241, C.cajan_39523